Phenylalanine, tyrosine and tryptophan biosynthesis - Pogona vitticeps (central bearded dragon)
KEGG pathway pvt00400
Organism: Pogona vitticeps (central bearded dragon) (Eukaryotes > Animals > Reptiles > Squamata)
Projected from a reference pathway through KEGG orthologs, so not all of it need apply to this organism.
Class: Metabolism > Amino acid metabolism

Reactions
- Phenylpyruvate <=> L-Phenylalanine. L-Phenylalanine + 2-Oxoglutarate <=> Phenylpyruvate + L-Glutamate (R00694, EC 2.6.1.1, 2.6.1.5). Catalysed by tyrosine aminotransferase: TAT (110076298); aspartate aminotransferase, cytoplasmic: GOT1L1 (110075176), GOT1 (110084029); aspartate aminotransferase, mitochondrial: GOT2 (110081318).
- 3-(4-Hydroxyphenyl)pyruvate <=> L-Tyrosine. L-Tyrosine + 2-Oxoglutarate <=> 3-(4-Hydroxyphenyl)pyruvate + L-Glutamate (R00734, EC 2.6.1.1, 2.6.1.5). Catalysed by tyrosine aminotransferase: TAT; aspartate aminotransferase, cytoplasmic: GOT1L1, GOT1; aspartate aminotransferase, mitochondrial: GOT2.
- L-Phenylalanine => Phenylpyruvate. L-Phenylalanine + H2O + Oxygen <=> Phenylpyruvate + Ammonia + Hydrogen peroxide (R00689, EC 1.4.3.2). Catalysed by L-amino-acid oxidase: 110071372, 110088018, 110088019, 110088021, 110088022.
- L-Phenylalanine => L-Tyrosine. Tetrahydrobiopterin + L-Phenylalanine + Oxygen <=> Dihydrobiopterin + L-Tyrosine + H2O (R01795, EC 1.14.16.1). Catalysed by phenylalanine-4-hydroxylase: PAH (110084785).
- L-Tyrosine => 3-(4-Hydroxyphenyl)pyruvate. L-Tyrosine + H2O + Oxygen <=> 3-(4-Hydroxyphenyl)pyruvate + Ammonia + Hydrogen peroxide (R00729, EC 1.4.3.2). Catalysed by L-amino-acid oxidase: 110071372, 110088018, 110088019, 110088021, 110088022.
